Porphyrin metabolism - Segatella copri
KEGG pathway pcoi00860
Organism: Segatella copri (Prokaryotes > Bacteria > Bacteroidota > Segatella)
The steps and any description are KEGG's general ones. This genome's genes are matched to them by orthology.
Only part of this genome's gene assignments is listed here.
Class: Metabolism > Metabolism of cofactors and vitamins

Reactions
- L-Glutamate => L-Glutamyl-tRNA(Glu). tRNA(Glu) + L-Glutamate + ATP <=> L-Glutamyl-tRNA(Glu) + Diphosphate + AMP (R05578, EC 6.1.1.17). Catalysed by glutamyl-tRNA synthetase: gltX (LK433_00650).
- Hydroxymethylbilane => Uroporphyrinogen III. Hydroxymethylbilane <=> Uroporphyrinogen III + H2O (R03165, EC 4.2.1.75). Catalysed by uroporphyrinogen-III synthase: LK433_02880.
